N-acetylmuramate degradation in Tannerella sp. oral taxon BU063 isolate Cell 6/7/9

Class: Amino-sugar metabolism. Proteins placed by automatic annotation (unreviewed entries).

Member: N-acetylmuramic acid 6-phosphate etherase (EC 4.2.1.126). Genes: murQ (T231_18945, W2CIM3)
  N-acetyl-D-muramate 6-phosphate + H2O = N-acetyl-D-glucosamine 6-phosphate + (R)-lactate [RHEA:26410]
